Inflorescence development

Organism: Olea europaea
Source: Plant Reactome R-OEU-8934088; GO: inflorescence development (GO:0010229)

Inferred computationally, by protein orthology, from the curated rice pathway; names of forms and residue numbers follow that pathway's proteins.

Part of: Reproductive structure development
Child pathways:
- Long day regulated expression of florigens
- Short day regulated expression of florigens
- Transition from vegetative to reproductive shoot apical meristem

Genes (sub-pathways included) (51): OE9A003128, OE9A003341, OE9A004109, OE9A005430, OE9A008040, OE9A010295, OE9A012941, OE9A014237, OE9A016185, OE9A016584, OE9A017622, OE9A025255, OE9A030319, OE9A031451, OE9A031978, OE9A035752, OE9A040961, OE9A050782, OE9A053594, OE9A055923, OE9A057483, OE9A061114, OE9A062474, OE9A065122, OE9A065147, OE9A065540, OE9A065937, OE9A066153, OE9A070779, OE9A072040, OE9A072514, OE9A073586, OE9A073591, OE9A080322, OE9A082516, OE9A092317, OE9A092617, OE9A096391, OE9A098528, OE9A099274, OE9A099688, OE9A101716, OE9A104334, OE9A105013, OE9A105872, OE9A106310, OE9A107295, OE9A111953, OE9A114015, OE9A115615, OE9A121592